MapMan bin: Cell wall organisation > pectin > rhamnogalacturonan I
Species: Chara braunii
Database: MapMan bin assignment (PLAZA 5.0)
Identifier: 21.3.2
Parent bin: Cell wall organisation > pectin
Child terms with annotated genes: Cell wall organisation > pectin > rhamnogalacturonan I > modification and degradation (4)

Cell wall organisation > pectin > rhamnogalacturonan I > modification and degradation (4):
CBR_g21802 CBR_g55039 CBR_g3681 CBR_g39154
